Oxidative phosphorylation in Ureibacillus terrenus

Class: Energy metabolism. Proteins placed by automatic annotation (unreviewed entries).

Member. Genes: qoxB (FKZ59_03205, A0A540V6D8)
  2 a quinol + O2 = 2 a quinone + 2 H2O [RHEA:55376]
